Hydrogen sulfide biosynthesis in Volvox reticuliferus

Class: Sulfur metabolism. Proteins placed by automatic annotation (unreviewed entries).

Sub-pathway: sulfite from sulfate
Step 2 of 3: adenylyl-sulfate kinase (EC 2.7.1.25). Genes: Vretifemale_9116 (A0A8J4CCI6)
  adenosine 5'-phosphosulfate + ATP = 3'-phosphoadenylyl sulfate + ADP + H(+) [RHEA:24152]
